MapMan bin: RNA biosynthesis > RNA polymerase II-dependent transcription > transcription co-activation > SAGA complex > DUB histone deubiquitinating module
Species: Triticum aestivum
Database: MapMan bin assignment (PLAZA 5.0)
Identifier: 15.3.4.3.2
Parent bin: RNA biosynthesis > RNA polymerase II-dependent transcription > transcription co-activation > SAGA complex
Child terms with annotated genes: RNA biosynthesis > RNA polymerase II-dependent transcription > transcription co-activation > SAGA complex > DUB histone deubiquitinating module > component SGF11 (3); RNA biosynthesis > RNA polymerase II-dependent transcription > transcription co-activation > SAGA complex > DUB histone deubiquitinating module > component UBP22 (3); RNA biosynthesis > RNA polymerase II-dependent transcription > transcription co-activation > SAGA complex > DUB histone deubiquitinating module > component SUS1/ENY2 (3)

RNA biosynthesis > RNA polymerase II-dependent transcription > transcription co-activation > SAGA complex > DUB histone deubiquitinating module > component SGF11 (3):
LOC123052682 LOC123128999 LOC123181720

RNA biosynthesis > RNA polymerase II-dependent transcription > transcription co-activation > SAGA complex > DUB histone deubiquitinating module > component UBP22 (3):
LOC123047134, LOC123190796, LOC123054942

RNA biosynthesis > RNA polymerase II-dependent transcription > transcription co-activation > SAGA complex > DUB histone deubiquitinating module > component SUS1/ENY2 (3):
- LOC123063104 (transcription and mRNA export factor ENY2)
- LOC123072011 (transcription and mRNA export factor ENY2)
- LOC123080299 (transcription and mRNA export factor ENY2)
